Pathway: Chloroalkane and chloroalkene degradation - Caprimulgus europaeus (Eurasian nightjar)
KEGG pathway ceur00625
Organism: Caprimulgus europaeus (Eurasian nightjar)
Genes are placed on KEGG's reference pathway by orthology. The organism may not use every step.
Only part of this genome's gene assignments is listed here.
Class: Metabolism > Xenobiotics biodegradation and metabolism

[Reactions]
* trans-3-Chloro-2-propene-1-ol => trans-3-Chloroallyl aldehyde. trans-3-Chloro-2-propene-1-ol + NAD+ <=> trans-3-Chloroallyl aldehyde + NADH + H+ (R05233, EC 1.1.1.1). Catalysed by S-(hydroxymethyl)glutathione dehydrogenase / alcohol dehydrogenase: LOC306717736 (306717736).
* cis-3-Chloro-2-propene-1-ol => cis-3-Chloroallyl aldehyde. cis-3-Chloro-2-propene-1-ol + NAD+ <=> cis-3-Chloroallyl aldehyde + NADH + H+ (R05234, EC 1.1.1.1). Catalysed by S-(hydroxymethyl)glutathione dehydrogenase / alcohol dehydrogenase: LOC306717736.
* Ethylene oxide => Ethylene glycol. Ethylene oxide + H2O <=> Ethylene glycol (R05842, EC 3.3.2.10). Catalysed by soluble epoxide hydrolase / lipid-phosphate phosphatase: EPHX2 (306732197).
